Urea degradation in Aspergillus phoenicis ATCC 13157

Class: Nitrogen metabolism. Proteins placed by automatic annotation (unreviewed entries).

Sub-pathway: CO(2) and NH(3) from urea (urease route)
Step 1 of 1: urease (EC 3.5.1.5). Genes: M752DRAFT_273418 (A0A370PVW5)
  urea + 2 H2O + H(+) = hydrogencarbonate + 2 NH4(+) [RHEA:20557]
